Organism: Phalaenopsis equestris
Source: PlantRegMap (part 1 of 2)

Genes with the motif in their promoter (4511):
PEQU_03735 PEQU_39851 PEQU_39155 PEQU_09009 PEQU_17379 PEQU_08509 PEQU_34608 PEQU_08266 PEQU_05751 PEQU_20416 PEQU_23696 PEQU_11391 PEQU_12667 PEQU_17576 PEQU_13247 PEQU_14088 PEQU_00154 PEQU_10470 PEQU_18314 PEQU_41898 PEQU_39238 PEQU_35298 PEQU_03333 PEQU_31386 PEQU_07080
PEQU_37035 PEQU_29313 PEQU_01876 PEQU_33625 PEQU_20083 PEQU_05646 PEQU_16033 PEQU_28463 PEQU_14912 PEQU_08320 PEQU_13691 PEQU_31823 PEQU_13115 PEQU_17587 PEQU_15523 PEQU_41326 PEQU_37780 PEQU_11443 PEQU_33373 PEQU_00558 PEQU_28699 PEQU_21881 PEQU_12217 PEQU_06886 PEQU_23825
PEQU_21813 PEQU_41995 PEQU_20438 PEQU_03694 PEQU_18573 PEQU_36271 PEQU_09274 PEQU_22424 PEQU_22622 PEQU_08663 PEQU_01703 PEQU_42268 PEQU_23046 PEQU_36111 PEQU_13243 PEQU_04063 PEQU_36005 PEQU_24338 PEQU_18557 PEQU_35679 PEQU_35512 PEQU_19552 PEQU_16434 PEQU_17539 PEQU_28467
PEQU_32227 PEQU_38794 PEQU_38900 PEQU_07627 PEQU_13799 PEQU_14552 PEQU_02848 PEQU_36547 PEQU_33378 PEQU_07977 PEQU_20468 PEQU_22462 PEQU_19437 PEQU_02730 PEQU_25415 PEQU_03117 PEQU_19366 PEQU_12650 PEQU_13696 PEQU_22171 PEQU_02414 PEQU_31729 PEQU_14117 PEQU_36250 PEQU_31374
PEQU_26729 PEQU_04040 PEQU_27924 PEQU_02260 PEQU_05844 PEQU_07304 PEQU_18527 PEQU_19036 PEQU_39630 PEQU_31083 PEQU_22868 PEQU_14379 PEQU_01123 PEQU_15334 PEQU_39619 PEQU_06648 PEQU_19994 PEQU_05853 PEQU_01758 PEQU_31549 PEQU_26391 PEQU_13575 PEQU_40375 PEQU_28094 PEQU_07375
PEQU_41041 PEQU_33000 PEQU_09941 PEQU_21139 PEQU_07363 PEQU_07553 PEQU_25062 PEQU_42097 PEQU_10563 PEQU_25740 PEQU_26233 PEQU_32870 PEQU_29279 PEQU_14813 PEQU_30600 PEQU_28899 PEQU_05153 PEQU_14072 PEQU_22247 PEQU_41085 PEQU_13194 PEQU_24725 PEQU_18431 PEQU_10302 PEQU_15776
PEQU_21655 PEQU_35692 PEQU_21073 PEQU_18594 PEQU_21886 PEQU_08857 PEQU_38913 PEQU_19423 PEQU_15724 PEQU_27838 PEQU_13479 PEQU_13531 PEQU_10567 PEQU_00259 PEQU_21195 PEQU_08288 PEQU_24759 PEQU_04404 PEQU_19066 PEQU_16851 PEQU_01552 PEQU_39751 PEQU_30046 PEQU_23789 PEQU_39340
PEQU_30934 PEQU_08170 PEQU_26481 PEQU_27354 PEQU_05151 PEQU_08904 PEQU_18435 PEQU_10127 PEQU_20882 PEQU_07582 PEQU_23001 PEQU_00325 PEQU_34698 PEQU_04552 PEQU_10628 PEQU_18154 PEQU_20453 PEQU_27114 PEQU_29282 PEQU_13594 PEQU_07286 PEQU_11330 PEQU_17545 PEQU_10121 PEQU_22551
PEQU_40260 PEQU_41337 PEQU_15136 PEQU_04489 PEQU_00842 PEQU_37732 PEQU_26995 PEQU_17363 PEQU_38579 PEQU_03946 PEQU_04067 PEQU_15539 PEQU_27956 PEQU_16258 PEQU_02841 PEQU_42167 PEQU_30631 PEQU_12946 PEQU_18145 PEQU_09614 PEQU_38791 PEQU_41189 PEQU_20896 PEQU_16378 PEQU_02382
PEQU_10891 PEQU_21904 PEQU_05217 PEQU_22632 PEQU_32680 PEQU_12562 PEQU_05510 PEQU_17485 PEQU_23824 PEQU_11585 PEQU_41273 PEQU_11710 PEQU_22703 PEQU_08692 PEQU_23437 PEQU_13413 PEQU_26438 PEQU_41825 PEQU_24640 PEQU_14106 PEQU_12585 PEQU_16214 PEQU_01493 PEQU_23109 PEQU_26445
PEQU_03940 PEQU_14361 PEQU_31969 PEQU_30704 PEQU_07957 PEQU_15281 PEQU_10995 PEQU_19023 PEQU_07644 PEQU_07750 PEQU_27200 PEQU_15778 PEQU_26997 PEQU_33974 PEQU_22818 PEQU_36306 PEQU_09786 PEQU_08010 PEQU_20918 PEQU_07586 PEQU_03816 PEQU_16330 PEQU_11503 PEQU_17171 PEQU_02295
PEQU_19280 PEQU_20436 PEQU_10590 PEQU_10393 PEQU_39723 PEQU_10758 PEQU_06741 PEQU_16243 PEQU_14279 PEQU_25207 PEQU_07487 PEQU_12964 PEQU_18546 PEQU_11001 PEQU_12119 PEQU_10791 PEQU_18008 PEQU_00031 PEQU_23575 PEQU_03699 PEQU_19807 PEQU_17374 PEQU_37705 PEQU_35492 PEQU_01688
PEQU_16087 PEQU_17766 PEQU_21811 PEQU_11901 PEQU_08823 PEQU_23486 PEQU_01507 PEQU_35265 PEQU_10615 PEQU_15559 PEQU_12266 PEQU_03721 PEQU_11662 PEQU_11723 PEQU_00822 PEQU_13754 PEQU_32521 PEQU_38043 PEQU_03759 PEQU_39519 PEQU_15760 PEQU_02746 PEQU_11921 PEQU_09141 PEQU_11352
PEQU_05744 PEQU_31765 PEQU_08164 PEQU_05391 PEQU_20627 PEQU_13777 PEQU_16040 PEQU_37422 PEQU_13183 PEQU_05824 PEQU_34614 PEQU_03247 PEQU_30647 PEQU_09840 PEQU_26250 PEQU_07191 PEQU_14544 PEQU_33087 PEQU_02108 PEQU_03737 PEQU_01338 PEQU_01605 PEQU_12238 PEQU_16543 PEQU_14975
PEQU_37812 PEQU_07171 PEQU_07578 PEQU_20100 PEQU_07514 PEQU_37409 PEQU_35605 PEQU_23960 PEQU_09590 PEQU_35378 PEQU_11904 PEQU_10311 PEQU_02958 PEQU_15171 PEQU_21432 PEQU_10115 PEQU_09769 PEQU_11485 PEQU_22534 PEQU_13566 PEQU_01638 PEQU_00195 PEQU_34266 PEQU_10449 PEQU_39244
PEQU_02220 PEQU_14158 PEQU_21507 PEQU_38406 PEQU_29143 PEQU_13627 PEQU_01744 PEQU_26429 PEQU_18678 PEQU_39848 PEQU_31703 PEQU_38682 PEQU_00258 PEQU_01386 PEQU_03199 PEQU_12695 PEQU_21244 PEQU_26395 PEQU_22147 PEQU_07165 PEQU_20059 PEQU_04296 PEQU_28163 PEQU_12729 PEQU_38778
PEQU_41164 PEQU_07787 PEQU_03823 PEQU_01805 PEQU_27062 PEQU_15545 PEQU_07413 PEQU_20037 PEQU_37037 PEQU_07731 PEQU_09360 PEQU_39087 PEQU_09423 PEQU_00869 PEQU_35098 PEQU_12268 PEQU_02267 PEQU_04617 PEQU_28706 PEQU_25104 PEQU_03450 PEQU_23209 PEQU_15939 PEQU_40473 PEQU_10942
PEQU_11967 PEQU_18287 PEQU_03545 PEQU_01567 PEQU_15400 PEQU_00906 PEQU_12736 PEQU_04273 PEQU_29643 PEQU_12041 PEQU_35591 PEQU_38737 PEQU_35326 PEQU_08613 PEQU_36765 PEQU_05271 PEQU_15427 PEQU_39534 PEQU_40744 PEQU_28025 PEQU_08195 PEQU_39461 PEQU_15806 PEQU_23858 PEQU_01948
PEQU_04340 PEQU_17816 PEQU_06227 PEQU_36860 PEQU_27014 PEQU_16955 PEQU_03876 PEQU_03244 PEQU_10753 PEQU_20324 PEQU_29481 PEQU_00988 PEQU_11851 PEQU_26170 PEQU_30221 PEQU_00328 PEQU_03437 PEQU_12082 PEQU_27578 PEQU_27346 PEQU_11212 PEQU_31382 PEQU_27963 PEQU_32618 PEQU_30798
PEQU_30848 PEQU_03058 PEQU_18315 PEQU_27985 PEQU_37338 PEQU_29645 PEQU_22080 PEQU_32758 PEQU_20678 PEQU_32051 PEQU_30491 PEQU_09519 PEQU_41083 PEQU_06900 PEQU_17627 PEQU_29268 PEQU_09560 PEQU_02004 PEQU_01197 PEQU_29362 PEQU_05481 PEQU_38429 PEQU_22008 PEQU_41508 PEQU_30702
PEQU_12805 PEQU_33239 PEQU_11493 PEQU_01514 PEQU_10729 PEQU_03140 PEQU_19798 PEQU_04440 PEQU_29888 PEQU_01635 PEQU_31232 PEQU_16345 PEQU_10852 PEQU_09926 PEQU_05220 PEQU_22473 PEQU_12204 PEQU_38368 PEQU_24575 PEQU_03758 PEQU_19646 PEQU_12677 PEQU_06070 PEQU_32775 PEQU_38767
PEQU_27191 PEQU_34212 PEQU_03877 PEQU_12155 PEQU_03386 PEQU_17871 PEQU_13341 PEQU_29749 PEQU_06943 PEQU_26645 PEQU_10595 PEQU_19504 PEQU_13839 PEQU_07784 PEQU_18376 PEQU_09645 PEQU_03172 PEQU_08737 PEQU_02264 PEQU_32963 PEQU_21851 PEQU_24962 PEQU_33633 PEQU_24827 PEQU_19648
PEQU_36966 PEQU_05948 PEQU_19749 PEQU_17745 PEQU_05155 PEQU_31746 PEQU_17721 PEQU_24738 PEQU_34213 PEQU_05551 PEQU_20579 PEQU_20844 PEQU_07429 PEQU_03105 PEQU_02935 PEQU_28205 PEQU_18237 PEQU_39319 PEQU_37703 PEQU_31881 PEQU_16389 PEQU_41959 PEQU_31830 PEQU_11538 PEQU_28533
PEQU_16357 PEQU_25945 PEQU_21809 PEQU_04316 PEQU_21088 PEQU_15443 PEQU_11690 PEQU_36954 PEQU_15332 PEQU_04909 PEQU_15535 PEQU_35727 PEQU_36829 PEQU_32861 PEQU_18033 PEQU_21299 PEQU_18602 PEQU_11417 PEQU_24484 PEQU_11890 PEQU_03330 PEQU_01575 PEQU_01029 PEQU_15153 PEQU_03029
PEQU_05816 PEQU_09526 PEQU_20276 PEQU_22584 PEQU_35146 PEQU_10717 PEQU_19613 PEQU_29024 PEQU_23172 PEQU_03099 PEQU_21919 PEQU_20864 PEQU_41011 PEQU_20543 PEQU_12884 PEQU_15697 PEQU_39567 PEQU_33117 PEQU_04144 PEQU_35537 PEQU_40707 PEQU_00289 PEQU_39912 PEQU_15799 PEQU_36231
PEQU_02365 PEQU_11898 PEQU_37898 PEQU_25090 PEQU_12132 PEQU_05556 PEQU_03291 PEQU_21425 PEQU_31901 PEQU_15844 PEQU_03784 PEQU_27051 PEQU_41947 PEQU_38797 PEQU_00373 PEQU_10612 PEQU_09355 PEQU_39073 PEQU_05041 PEQU_01990 PEQU_41397 PEQU_19806 PEQU_07374 PEQU_03001 PEQU_33374
PEQU_00430 PEQU_36905 PEQU_31277 PEQU_29339 PEQU_13529 PEQU_19612 PEQU_14999 PEQU_19305 PEQU_31737 PEQU_27079 PEQU_14959 PEQU_06435 PEQU_04342 PEQU_03076 PEQU_15600 PEQU_13789 PEQU_13027 PEQU_19891 PEQU_30454 PEQU_13815 PEQU_24348 PEQU_25136 PEQU_14864 PEQU_31345 PEQU_28700
PEQU_32064 PEQU_12735 PEQU_28080 PEQU_03457 PEQU_14420 PEQU_13836 PEQU_31051 PEQU_27105 PEQU_06966 PEQU_12428 PEQU_21916 PEQU_37518 PEQU_08504 PEQU_18599 PEQU_28422 PEQU_25025 PEQU_04982 PEQU_04937 PEQU_12582 PEQU_30852 PEQU_01474 PEQU_10272 PEQU_16202 PEQU_06120 PEQU_30287
PEQU_07079 PEQU_08353 PEQU_31096 PEQU_19991 PEQU_20841 PEQU_23404 PEQU_18260 PEQU_16443 PEQU_26134 PEQU_01942 PEQU_13623 PEQU_32081 PEQU_03772 PEQU_39421 PEQU_08227 PEQU_18957 PEQU_26434 PEQU_32399 PEQU_21850 PEQU_17110 PEQU_40493 PEQU_01360 PEQU_03484 PEQU_09728 PEQU_10613
PEQU_05090 PEQU_14345 PEQU_15315 PEQU_06858 PEQU_01264 PEQU_22212 PEQU_23587 PEQU_19837 PEQU_15860 PEQU_30865 PEQU_17989 PEQU_13535 PEQU_34922 PEQU_15282 PEQU_04073 PEQU_12809 PEQU_07077 PEQU_07886 PEQU_15005 PEQU_15103 PEQU_00544 PEQU_39245 PEQU_11816 PEQU_08714 PEQU_00014
PEQU_26902 PEQU_30860 PEQU_24808 PEQU_19271 PEQU_04395 PEQU_07788 PEQU_13530 PEQU_25834 PEQU_33809 PEQU_18121 PEQU_13023 PEQU_17243 PEQU_13469 PEQU_12832 PEQU_15601 PEQU_12391 PEQU_02486 PEQU_13917 PEQU_30955 PEQU_08318 PEQU_06817 PEQU_32108 PEQU_10423 PEQU_00991 PEQU_30373
PEQU_33796 PEQU_26527 PEQU_02460 PEQU_08024 PEQU_40730 PEQU_15378 PEQU_18962 PEQU_27038 PEQU_03778 PEQU_08814 PEQU_15726 PEQU_40571 PEQU_17176 PEQU_17531 PEQU_34658 PEQU_04160 PEQU_09403 PEQU_40212 PEQU_08474 PEQU_29178 PEQU_23236 PEQU_30244 PEQU_20351 PEQU_39476 PEQU_03092
PEQU_08276 PEQU_09222 PEQU_00166 PEQU_11466 PEQU_23798 PEQU_06098 PEQU_40772 PEQU_27948 PEQU_17344 PEQU_19757 PEQU_06526 PEQU_34921 PEQU_09592 PEQU_06939 PEQU_04034 PEQU_22439 PEQU_32522 PEQU_15093 PEQU_00749 PEQU_31630 PEQU_11086 PEQU_38844 PEQU_22270 PEQU_01764 PEQU_30748
PEQU_11934 PEQU_16549 PEQU_08179 PEQU_35045 PEQU_22929 PEQU_14411 PEQU_12469 PEQU_00423 PEQU_34725 PEQU_35062 PEQU_38746 PEQU_06783 PEQU_09357 PEQU_23279 PEQU_06313 PEQU_31853 PEQU_21893 PEQU_07537 PEQU_03072 PEQU_07589 PEQU_31176 PEQU_24671 PEQU_05062 PEQU_05810 PEQU_14095
PEQU_02143 PEQU_06928 PEQU_11813 PEQU_03041 PEQU_28224 PEQU_03695 PEQU_06401 PEQU_11991 PEQU_01022 PEQU_16237 PEQU_35996 PEQU_35933 PEQU_08188 PEQU_21450 PEQU_30368 PEQU_16016 PEQU_37440 PEQU_28956 PEQU_40810 PEQU_21089 PEQU_13419 PEQU_39965 PEQU_34372 PEQU_26300 PEQU_41448
PEQU_16035 PEQU_31375 PEQU_11655 PEQU_16470 PEQU_17864 PEQU_25185 PEQU_30084 PEQU_09157 PEQU_06066 PEQU_25584 PEQU_36623 PEQU_09394 PEQU_09203 PEQU_14328 PEQU_20395 PEQU_29392 PEQU_05584 PEQU_19412 PEQU_15932 PEQU_21839 PEQU_15961 PEQU_10198 PEQU_18346 PEQU_41691 PEQU_15875
PEQU_36400 PEQU_22445 PEQU_12042 PEQU_39486 PEQU_05327 PEQU_29209 PEQU_24350 PEQU_08630 PEQU_40551 PEQU_25301 PEQU_09588 PEQU_04640 PEQU_05880 PEQU_37386 PEQU_12727 PEQU_03861 PEQU_05279 PEQU_28118 PEQU_31398 PEQU_38720 PEQU_12435 PEQU_31589 PEQU_12323 PEQU_15419 PEQU_06326
PEQU_24857 PEQU_38630 PEQU_23187 PEQU_14592 PEQU_34394 PEQU_15452 PEQU_33086 PEQU_15893 PEQU_37625 PEQU_38436 PEQU_03375 PEQU_40399 PEQU_12550 PEQU_28403 PEQU_01782 PEQU_36741 PEQU_07792 PEQU_19775 PEQU_39969 PEQU_07579 PEQU_42108 PEQU_11470 PEQU_15866 PEQU_04407 PEQU_29485
PEQU_32778 PEQU_25922 PEQU_41698 PEQU_07623 PEQU_24674 PEQU_40902 PEQU_05651 PEQU_01761 PEQU_06471 PEQU_07496 PEQU_19708 PEQU_41475 PEQU_10143 PEQU_00790 PEQU_05534 PEQU_14491 PEQU_06616 PEQU_15730 PEQU_40201 PEQU_18984 PEQU_13881 PEQU_21039 PEQU_23353 PEQU_38937 PEQU_08098
PEQU_04907 PEQU_02011 PEQU_05624 PEQU_11410 PEQU_24566 PEQU_13390 PEQU_20920 PEQU_13460 PEQU_34034 PEQU_38095 PEQU_32111 PEQU_10328 PEQU_17915 PEQU_08036 PEQU_41687 PEQU_14121 PEQU_09738 PEQU_27147 PEQU_17163 PEQU_34709 PEQU_16390 PEQU_19538 PEQU_20940 PEQU_02636 PEQU_32129
PEQU_33199 PEQU_36653 PEQU_21107 PEQU_05072 PEQU_31644 PEQU_04620 PEQU_12256 PEQU_17475 PEQU_07681 PEQU_37291 PEQU_03882 PEQU_06069 PEQU_31403 PEQU_01843 PEQU_18837 PEQU_23946 PEQU_14185 PEQU_15191 PEQU_00245 PEQU_13504 PEQU_07818 PEQU_13339 PEQU_13010 PEQU_32357 PEQU_20792
PEQU_11814 PEQU_41851 PEQU_14555 PEQU_23263 PEQU_39870 PEQU_05560 PEQU_20471 PEQU_39860 PEQU_04799 PEQU_27573 PEQU_03568 PEQU_07332 PEQU_31719 PEQU_07781 PEQU_03240 PEQU_36040 PEQU_09288 PEQU_38903 PEQU_05258 PEQU_15534 PEQU_12315 PEQU_30414 PEQU_21145 PEQU_41927 PEQU_28079
PEQU_29760 PEQU_18860 PEQU_10745 PEQU_34178 PEQU_01591 PEQU_22870 PEQU_16931 PEQU_33212 PEQU_12031 PEQU_16348 PEQU_25354 PEQU_25913 PEQU_00550 PEQU_07434 PEQU_28433 PEQU_33410 PEQU_02790 PEQU_18348 PEQU_42020 PEQU_07255 PEQU_28460 PEQU_36467 PEQU_07223 PEQU_42148 PEQU_17941
PEQU_18819 PEQU_41793 PEQU_41791 PEQU_13523 PEQU_38012 PEQU_14520 PEQU_22502 PEQU_14502 PEQU_23618 PEQU_32779 PEQU_08450 PEQU_14223 PEQU_38666 PEQU_12994 PEQU_11264 PEQU_11243 PEQU_37712 PEQU_17419 PEQU_38602 PEQU_14288 PEQU_32860 PEQU_28875 PEQU_18195 PEQU_38507 PEQU_05869
PEQU_40505 PEQU_13007 PEQU_06125 PEQU_16205 PEQU_25988 PEQU_03343 PEQU_23764 PEQU_16438 PEQU_12362 PEQU_23000 PEQU_13297 PEQU_13409 PEQU_15088 PEQU_27834 PEQU_23568 PEQU_06996 PEQU_03547 PEQU_15148 PEQU_21914 PEQU_06339 PEQU_02634 PEQU_11899 PEQU_04899 PEQU_24831 PEQU_03096
PEQU_21336 PEQU_13699 PEQU_31680 PEQU_04718 PEQU_31880 PEQU_34544 PEQU_13137 PEQU_23374 PEQU_09399 PEQU_41568 PEQU_06723 PEQU_25673 PEQU_06654 PEQU_34113 PEQU_16422 PEQU_32889 PEQU_26450 PEQU_14808 PEQU_14980 PEQU_23496 PEQU_02159 PEQU_06910 PEQU_38567 PEQU_37596 PEQU_07037
PEQU_33420 PEQU_29514 PEQU_36237 PEQU_01114 PEQU_24258 PEQU_13493 PEQU_33316 PEQU_03732 PEQU_06958 PEQU_25167 PEQU_00838 PEQU_16056 PEQU_15780 PEQU_00420 PEQU_17535 PEQU_00429 PEQU_03183 PEQU_31486 PEQU_23611 PEQU_21454 PEQU_26659 PEQU_28707 PEQU_30866 PEQU_07339 PEQU_01017
PEQU_39472 PEQU_07795 PEQU_14482 PEQU_13664 PEQU_15068 PEQU_16705 PEQU_26065 PEQU_11343 PEQU_27393 PEQU_02049 PEQU_15561 PEQU_19000 PEQU_11226 PEQU_38864 PEQU_03446 PEQU_31793 PEQU_00083 PEQU_08826 PEQU_02261 PEQU_26940 PEQU_08289 PEQU_23041 PEQU_16050 PEQU_05393 PEQU_39593
PEQU_16997 PEQU_08323 PEQU_00511 PEQU_11774 PEQU_22817 PEQU_12537 PEQU_25792 PEQU_09773 PEQU_28658 PEQU_14319 PEQU_04864 PEQU_00628 PEQU_08675 PEQU_23295 PEQU_06707 PEQU_07748 PEQU_01355 PEQU_19284 PEQU_37330 PEQU_01092 PEQU_15022 PEQU_08660 PEQU_02294 PEQU_27084 PEQU_05284
PEQU_33546 PEQU_08462 PEQU_37618 PEQU_03050 PEQU_41414 PEQU_03026 PEQU_28760 PEQU_17246 PEQU_09500 PEQU_01586 PEQU_38255 PEQU_32978 PEQU_22826 PEQU_36366 PEQU_01278 PEQU_37179 PEQU_08314 PEQU_23371 PEQU_15827 PEQU_04118 PEQU_30305 PEQU_01719 PEQU_30629 PEQU_08843 PEQU_04165
PEQU_08557 PEQU_19368 PEQU_07382 PEQU_18903 PEQU_10970 PEQU_01318 PEQU_11711 PEQU_35916 PEQU_04068 PEQU_11357 PEQU_20921 PEQU_09868 PEQU_22697 PEQU_39624 PEQU_02515 PEQU_31459 PEQU_04925 PEQU_19723 PEQU_14847 PEQU_01919 PEQU_00427 PEQU_04386 PEQU_41977 PEQU_15451 PEQU_34081
PEQU_07098 PEQU_09004 PEQU_16242 PEQU_19143 PEQU_20039 PEQU_06552 PEQU_38925 PEQU_25630 PEQU_38880 PEQU_13302 PEQU_37106 PEQU_22370 PEQU_22982 PEQU_19459 PEQU_33572 PEQU_31808 PEQU_39231 PEQU_08207 PEQU_17514 PEQU_13016 PEQU_24686 PEQU_11889 PEQU_14726 PEQU_28578 PEQU_04206
PEQU_20807 PEQU_11801 PEQU_08803 PEQU_02222 PEQU_02092 PEQU_03855 PEQU_05932 PEQU_38370 PEQU_11596 PEQU_08085 PEQU_15192 PEQU_19986 PEQU_31008 PEQU_14752 PEQU_00192 PEQU_21477 PEQU_01343 PEQU_02358 PEQU_12606 PEQU_20541 PEQU_05450 PEQU_12836 PEQU_06406 PEQU_08732 PEQU_04628
PEQU_26228 PEQU_24096 PEQU_30893 PEQU_05889 PEQU_21852 PEQU_12880 PEQU_42175 PEQU_13278 PEQU_12170 PEQU_36285 PEQU_00720 PEQU_14733 PEQU_25032 PEQU_17992 PEQU_13354 PEQU_10375 PEQU_12578 PEQU_39356 PEQU_00554 PEQU_31415 PEQU_11315 PEQU_27037 PEQU_41196 PEQU_40982 PEQU_08214
PEQU_08187 PEQU_38428 PEQU_00516 PEQU_32109 PEQU_28425 PEQU_11385 PEQU_06822 PEQU_07026 PEQU_28128 PEQU_21466 PEQU_13983 PEQU_00177 PEQU_36361 PEQU_26569 PEQU_34654 PEQU_18889 PEQU_11959 PEQU_29638 PEQU_11256 PEQU_21184 PEQU_37774 PEQU_02842 PEQU_12459 PEQU_26378 PEQU_25607
PEQU_19838 PEQU_02470 PEQU_13679 PEQU_16730 PEQU_19750 PEQU_03431 PEQU_32625 PEQU_24958 PEQU_07402 PEQU_12806 PEQU_37483 PEQU_32824 PEQU_14548 PEQU_10373 PEQU_03948 PEQU_16602 PEQU_18094 PEQU_06991 PEQU_42224 PEQU_27342 PEQU_18146 PEQU_23805 PEQU_18134 PEQU_17765 PEQU_09007
PEQU_21236 PEQU_17628 PEQU_15514 PEQU_41781 PEQU_35796 PEQU_20725 PEQU_06888 PEQU_04134 PEQU_15797 PEQU_41455 PEQU_17724 PEQU_09540 PEQU_42105 PEQU_19049 PEQU_12733 PEQU_39452 PEQU_08629 PEQU_32041 PEQU_08313 PEQU_03168 PEQU_11973 PEQU_25934 PEQU_04562 PEQU_13199 PEQU_09623
PEQU_03472 PEQU_07972 PEQU_13625 PEQU_11979 PEQU_07433 PEQU_31429 PEQU_05016 PEQU_18717 PEQU_12866 PEQU_16064 PEQU_14090 PEQU_06067 PEQU_21810 PEQU_08412 PEQU_36293 PEQU_37520 PEQU_39850 PEQU_10760 PEQU_21396 PEQU_04484 PEQU_08030 PEQU_36041 PEQU_25454 PEQU_22444 PEQU_08838
PEQU_10894 PEQU_34902 PEQU_12858 PEQU_30092 PEQU_37107 PEQU_13367 PEQU_13157 PEQU_10768 PEQU_08459 PEQU_03635 PEQU_21171 PEQU_04630 PEQU_09210 PEQU_41639 PEQU_36936 PEQU_23410 PEQU_27914 PEQU_11462 PEQU_27135 PEQU_29531 PEQU_34010 PEQU_18176 PEQU_20086 PEQU_22508 PEQU_20132
PEQU_32696 PEQU_06316 PEQU_38581 PEQU_00744 PEQU_13765 PEQU_07836 PEQU_23578 PEQU_25777 PEQU_28372 PEQU_28502 PEQU_41310 PEQU_08846 PEQU_39807 PEQU_09171 PEQU_32407 PEQU_02540 PEQU_05654 PEQU_11772 PEQU_35739 PEQU_22593 PEQU_41757 PEQU_05068 PEQU_02310 PEQU_18330 PEQU_01540
PEQU_10458 PEQU_14254 PEQU_16153 PEQU_28067 PEQU_18891 PEQU_12341 PEQU_21375 PEQU_19338 PEQU_33186 PEQU_37869 PEQU_17997 PEQU_15310 PEQU_12997 PEQU_01532 PEQU_08860 PEQU_00858 PEQU_39789 PEQU_25920 PEQU_17778 PEQU_32761 PEQU_15194 PEQU_19725 PEQU_06078 PEQU_23687 PEQU_10312
PEQU_22688 PEQU_18996 PEQU_17809 PEQU_33445 PEQU_36713 PEQU_23621 PEQU_08156 PEQU_24108 PEQU_06873 PEQU_00625 PEQU_26389 PEQU_18401 PEQU_22758 PEQU_25848 PEQU_29609 PEQU_40926 PEQU_34370 PEQU_18416 PEQU_28313 PEQU_26141 PEQU_36814 PEQU_08427 PEQU_25857 PEQU_06878 PEQU_14409
PEQU_31569 PEQU_04210 PEQU_19841 PEQU_28616 PEQU_05750 PEQU_06303 PEQU_36668 PEQU_42197 PEQU_21050 PEQU_12457 PEQU_01247 PEQU_00276 PEQU_05000 PEQU_14143 PEQU_24189 PEQU_25280 PEQU_39871 PEQU_01539 PEQU_04149 PEQU_00400 PEQU_10322 PEQU_11148 PEQU_31813 PEQU_08518 PEQU_21177
PEQU_37626 PEQU_04415 PEQU_04681 PEQU_25789 PEQU_21779 PEQU_09182 PEQU_16099 PEQU_17053 PEQU_17637 PEQU_09826 PEQU_41835 PEQU_24847 PEQU_06577 PEQU_32869 PEQU_14327 PEQU_01040 PEQU_01648 PEQU_05035 PEQU_23228 PEQU_13541 PEQU_05568 PEQU_02858 PEQU_20630 PEQU_10131 PEQU_09750
PEQU_01675 PEQU_16424 PEQU_35388 PEQU_31804 PEQU_13005 PEQU_10822 PEQU_14321 PEQU_12718 PEQU_13029 PEQU_24531 PEQU_00009 PEQU_27065 PEQU_23246 PEQU_24111 PEQU_32501 PEQU_15877 PEQU_02311 PEQU_03154 PEQU_27764 PEQU_08267 PEQU_07923 PEQU_04201 PEQU_23670 PEQU_29790 PEQU_21135
PEQU_22452 PEQU_07803 PEQU_27099 PEQU_15252 PEQU_27709 PEQU_30477 PEQU_05224 PEQU_21501 PEQU_19607 PEQU_24873 PEQU_03713 PEQU_14755 PEQU_07044 PEQU_19229 PEQU_21544 PEQU_22991 PEQU_25421 PEQU_10034 PEQU_30710 PEQU_28516 PEQU_07911 PEQU_41860 PEQU_15152 PEQU_21838 PEQU_22583
PEQU_14510 PEQU_34109 PEQU_14840 PEQU_22788 PEQU_38013 PEQU_14696 PEQU_00148 PEQU_39818 PEQU_36481 PEQU_37093 PEQU_11061 PEQU_02569 PEQU_11572 PEQU_41406 PEQU_21696 PEQU_16754 PEQU_09194 PEQU_00741 PEQU_08913 PEQU_11044 PEQU_18754 PEQU_19772 PEQU_21699 PEQU_25003 PEQU_22417
PEQU_34861 PEQU_39694 PEQU_34718 PEQU_08444 PEQU_27850 PEQU_00725 PEQU_05529 PEQU_17761 PEQU_04142 PEQU_20838 PEQU_08398 PEQU_01261 PEQU_18318 PEQU_40683 PEQU_23974 PEQU_04310 PEQU_41902 PEQU_20626 PEQU_26966 PEQU_12676 PEQU_23146 PEQU_02514 PEQU_05541 PEQU_41575 PEQU_16420
PEQU_16213 PEQU_00296 PEQU_23276 PEQU_28769 PEQU_20494 PEQU_38604 PEQU_15003 PEQU_04649 PEQU_16701 PEQU_19242 PEQU_03401 PEQU_32988 PEQU_00410 PEQU_08083 PEQU_25124 PEQU_17732 PEQU_42271 PEQU_26486 PEQU_14249 PEQU_10713 PEQU_16287 PEQU_00633 PEQU_14881 PEQU_40113 PEQU_37366
PEQU_26956 PEQU_29743 PEQU_15054 PEQU_16417 PEQU_13725 PEQU_15879 PEQU_15818 PEQU_33398 PEQU_39456 PEQU_38237 PEQU_34617 PEQU_05312 PEQU_25793 PEQU_35215 PEQU_13841 PEQU_05652 PEQU_34941 PEQU_23226 PEQU_14882 PEQU_10293 PEQU_28902 PEQU_06204 PEQU_28669 PEQU_10497 PEQU_08512
PEQU_09363 PEQU_01725 PEQU_21176 PEQU_39924 PEQU_18769 PEQU_29954 PEQU_38014 PEQU_08358 PEQU_05647 PEQU_15277 PEQU_15922 PEQU_26559 PEQU_36684 PEQU_34886 PEQU_26821 PEQU_17697 PEQU_38474 PEQU_10474 PEQU_08955 PEQU_30319 PEQU_11120 PEQU_14739 PEQU_06031 PEQU_23225 PEQU_38466
PEQU_41247 PEQU_03481 PEQU_31292 PEQU_07231 PEQU_12818 PEQU_04514 PEQU_09036 PEQU_40950 PEQU_10911 PEQU_01917 PEQU_31576 PEQU_19388 PEQU_09936 PEQU_18598 PEQU_23478 PEQU_10176 PEQU_25102 PEQU_21510 PEQU_36035 PEQU_10889 PEQU_04545 PEQU_12095 PEQU_09464 PEQU_09146 PEQU_16709
PEQU_00171 PEQU_15115 PEQU_35930 PEQU_16339 PEQU_38228 PEQU_19743 PEQU_11119 PEQU_31483 PEQU_40769 PEQU_04862 PEQU_19866 PEQU_10939 PEQU_09637 PEQU_36566 PEQU_01194 PEQU_41297 PEQU_16313 PEQU_03126 PEQU_00334 PEQU_01473 PEQU_08405 PEQU_00878 PEQU_39454 PEQU_36811 PEQU_17279
PEQU_06985 PEQU_23627 PEQU_13828 PEQU_40263 PEQU_38478 PEQU_21487 PEQU_02140 PEQU_39646 PEQU_15077 PEQU_01899 PEQU_18194 PEQU_07005 PEQU_05465 PEQU_11378 PEQU_15186 PEQU_29264 PEQU_27395 PEQU_05316 PEQU_14344 PEQU_40001 PEQU_17465 PEQU_07633 PEQU_32052 PEQU_02313 PEQU_12458
PEQU_07445 PEQU_11041 PEQU_35740 PEQU_30031 PEQU_07981 PEQU_42230 PEQU_14079 PEQU_18267 PEQU_10162 PEQU_06771 PEQU_01983 PEQU_10221 PEQU_06053 PEQU_31068 PEQU_05514 PEQU_15803 PEQU_06634 PEQU_14656 PEQU_42238 PEQU_11517 PEQU_17178 PEQU_41775 PEQU_19970 PEQU_34549 PEQU_14400
PEQU_05859 PEQU_31487 PEQU_20883 PEQU_01070 PEQU_11737 PEQU_00462 PEQU_03122 PEQU_03504 PEQU_02208 PEQU_36838 PEQU_21558 PEQU_10044 PEQU_36583 PEQU_06880 PEQU_01350 PEQU_28337 PEQU_07495 PEQU_28434 PEQU_05846 PEQU_16344 PEQU_25174 PEQU_37408 PEQU_28336 PEQU_27476 PEQU_18123
PEQU_14784 PEQU_04769 PEQU_28429 PEQU_13741 PEQU_27096 PEQU_06950 PEQU_41585 PEQU_10153 PEQU_06946 PEQU_19267 PEQU_33548 PEQU_03238 PEQU_17830 PEQU_01118 PEQU_02200 PEQU_12566 PEQU_17820 PEQU_14150 PEQU_07571 PEQU_04997 PEQU_12993 PEQU_32767 PEQU_04321 PEQU_04200 PEQU_22307
PEQU_39235 PEQU_00264 PEQU_10111 PEQU_08543 PEQU_02868 PEQU_21553 PEQU_22211 PEQU_31172 PEQU_24587 PEQU_42181 PEQU_40956 PEQU_00937 PEQU_27510 PEQU_02915 PEQU_12581 PEQU_33339 PEQU_14245 PEQU_18757 PEQU_14880 PEQU_19702 PEQU_25162 PEQU_23101 PEQU_02428 PEQU_30338 PEQU_30745
PEQU_17873 PEQU_28870 PEQU_04211 PEQU_38404 PEQU_14473 PEQU_10290 PEQU_37508 PEQU_07782 PEQU_38763 PEQU_35471 PEQU_03229 PEQU_02123 PEQU_10200 PEQU_41930 PEQU_30835 PEQU_28941 PEQU_24995 PEQU_31744 PEQU_27521 PEQU_01900 PEQU_05444 PEQU_09084 PEQU_27986 PEQU_31464 PEQU_19739
PEQU_33478 PEQU_15956 PEQU_33317 PEQU_36742 PEQU_06479 PEQU_29294 PEQU_33459 PEQU_18659 PEQU_12241 PEQU_12311 PEQU_03280 PEQU_05418 PEQU_05897 PEQU_29085 PEQU_14950 PEQU_12224 PEQU_08032 PEQU_31496 PEQU_04292 PEQU_03627 PEQU_18694 PEQU_27516 PEQU_18914 PEQU_30307 PEQU_17143
PEQU_39384 PEQU_03667 PEQU_09050 PEQU_08354 PEQU_06426 PEQU_11142 PEQU_40716 PEQU_41276 PEQU_05829 PEQU_25811 PEQU_08499 PEQU_07065 PEQU_39337 PEQU_05928 PEQU_26658 PEQU_18351 PEQU_05358 PEQU_37834 PEQU_19360 PEQU_08797 PEQU_18113 PEQU_00855 PEQU_27911 PEQU_18458 PEQU_09062
PEQU_36072 PEQU_34729 PEQU_23220 PEQU_03789 PEQU_04715 PEQU_17678 PEQU_41039 PEQU_20097 PEQU_00569 PEQU_18251 PEQU_38312 PEQU_07326 PEQU_07072 PEQU_14790 PEQU_22303 PEQU_01385 PEQU_07465 PEQU_00666 PEQU_20110 PEQU_23942 PEQU_29996 PEQU_10245 PEQU_21889 PEQU_15207 PEQU_31416
PEQU_22914 PEQU_01641 PEQU_13101 PEQU_18986 PEQU_22230 PEQU_10392 PEQU_36047 PEQU_13936 PEQU_10642 PEQU_20735 PEQU_09387 PEQU_15422 PEQU_11361 PEQU_41991 PEQU_15911 PEQU_34412 PEQU_03796 PEQU_03584 PEQU_16498 PEQU_13892 PEQU_08610 PEQU_32698 PEQU_28930 PEQU_38165 PEQU_37506
PEQU_41741 PEQU_18673 PEQU_17235 PEQU_09964 PEQU_20628 PEQU_14915 PEQU_17353 PEQU_19860 PEQU_03444 PEQU_17256 PEQU_17175 PEQU_16736 PEQU_03914 PEQU_07685 PEQU_36147 PEQU_20802 PEQU_25546 PEQU_31800 PEQU_05276 PEQU_00767 PEQU_02348 PEQU_38235 PEQU_36738 PEQU_11271 PEQU_08617
PEQU_17961 PEQU_07608 PEQU_08112 PEQU_04465 PEQU_03567 PEQU_26181 PEQU_29994 PEQU_10723 PEQU_33905 PEQU_29008 PEQU_18652 PEQU_19731 PEQU_28676 PEQU_21551 PEQU_08429 PEQU_19834 PEQU_07747 PEQU_40609 PEQU_11650 PEQU_37682 PEQU_06047 PEQU_15430 PEQU_23251 PEQU_35306 PEQU_26744
PEQU_23167 PEQU_30391 PEQU_10697 PEQU_12734 PEQU_28131 PEQU_18789 PEQU_27348 PEQU_02972 PEQU_21805 PEQU_13141 PEQU_24105 PEQU_04645 PEQU_11418 PEQU_09896 PEQU_10062 PEQU_06349 PEQU_23574 PEQU_14965 PEQU_29855 PEQU_05432 PEQU_35005 PEQU_23294 PEQU_20376 PEQU_23329 PEQU_38449
PEQU_16939 PEQU_08952 PEQU_33150 PEQU_14257 PEQU_17536 PEQU_14983 PEQU_20641 PEQU_18016 PEQU_14939 PEQU_03819 PEQU_20430 PEQU_42242 PEQU_27391 PEQU_08596 PEQU_13075 PEQU_08386 PEQU_21524 PEQU_02607 PEQU_30716 PEQU_10632 PEQU_12720 PEQU_22782 PEQU_02602 PEQU_21902 PEQU_01555
PEQU_19799 PEQU_25410 PEQU_30230 PEQU_07411 PEQU_22935 PEQU_23337 PEQU_30882 PEQU_15808 PEQU_14576 PEQU_01320 PEQU_07805 PEQU_34775 PEQU_35327 PEQU_07621 PEQU_13197 PEQU_35995 PEQU_04794 PEQU_15379 PEQU_28773 PEQU_09596 PEQU_02943 PEQU_03696 PEQU_19645 PEQU_35386 PEQU_27286
PEQU_18081 PEQU_01722 PEQU_32855 PEQU_06183 PEQU_08631 PEQU_17285 PEQU_28218 PEQU_06862 PEQU_28577 PEQU_20098 PEQU_04779 PEQU_18643 PEQU_36433 PEQU_38707 PEQU_10972 PEQU_25271 PEQU_01625 PEQU_04684 PEQU_39942 PEQU_03941 PEQU_16173 PEQU_39981 PEQU_28844 PEQU_33037 PEQU_20860
PEQU_34416 PEQU_06088 PEQU_09011 PEQU_09671 PEQU_06857 PEQU_03700 PEQU_17604 PEQU_31988 PEQU_04349 PEQU_18361 PEQU_32677 PEQU_06678 PEQU_41672 PEQU_01376 PEQU_37332 PEQU_24053 PEQU_28585 PEQU_35793 PEQU_24647 PEQU_15055 PEQU_40951 PEQU_27270 PEQU_24796 PEQU_12597 PEQU_23545
PEQU_05098 PEQU_15472 PEQU_27756 PEQU_10960 PEQU_16398 PEQU_01467 PEQU_08039 PEQU_08321 PEQU_06692 PEQU_17789 PEQU_19742 PEQU_00501 PEQU_09818 PEQU_29653 PEQU_11542 PEQU_04981 PEQU_25946 PEQU_06500 PEQU_31442 PEQU_33927 PEQU_29480 PEQU_06105 PEQU_03125 PEQU_08850 PEQU_06455

Regulon: PEQU_11711 targets
